Organism: Cannabis sativa. Proteins placed by automatic annotation (unreviewed entries).

Sub-pathway: malonyl-CoA from acetyl-CoA
Step 1 of 1: biotin carboxylase (EC 6.3.4.14). Genes: G4B88_002410 (A0A7J6I7M3), LOC115712810 (A0A803QYK8)
  N(6)-biotinyl-L-lysyl-[protein] + hydrogencarbonate + ATP = N(6)-carboxybiotinyl-L-lysyl-[protein] + ADP + phosphate + H(+) [RHEA:13501]
Step 1 of 1: biotin carboxylase (EC 6.3.4.14); acetyl-CoA carboxylase (EC 6.4.1.2). Genes: G4B88_024517 (A0A7J6EJ49), G4B88_016564 (A0A7J6H7M1), evm.TU.01.3001 (A0A803NNC6), LOC115724655 (A0A803Q7A6)
  N(6)-biotinyl-L-lysyl-[protein] + hydrogencarbonate + ATP = N(6)-carboxybiotinyl-L-lysyl-[protein] + ADP + phosphate + H(+) [RHEA:13501]
  hydrogencarbonate + acetyl-CoA + ATP = malonyl-CoA + ADP + phosphate + H(+) [RHEA:11308]
Step 1 of 1: acetyl-CoA carboxytransferase (EC 2.1.3.15). Genes: accD (A0A0C5APY2), G4B88_001754 (A0A7J6I4I0), LOC115697486 (A0A803QG69)
  N(6)-carboxybiotinyl-L-lysyl-[protein] + acetyl-CoA = N(6)-biotinyl-L-lysyl-[protein] + malonyl-CoA [RHEA:54728]

Pathway: malonyl-CoA biosynthesis (lipid metabolism) in Cannabis sativa.
